DNA damage response > homologous recombination repair (HR) > BRCC DNA-damage response complex > component BRCC45
Capsicum annuum, MapMan bin assignment (PLAZA 5.0)

Identifier: 14.3.2.3
Parent bin: DNA damage response > homologous recombination repair (HR) > BRCC DNA-damage response complex

Genes assigned to this bin (1):
- CAN.G311.35
